Solute transport > carrier-mediated transport > DMT superfamily > organic cation transporter (PUP)
Avicennia marina, MapMan bin assignment (PLAZA 5.0)

Identifier: 24.2.1.6
Parent bin: Solute transport > carrier-mediated transport > DMT superfamily

Genes assigned to this bin (8):
MSTRG.6135 MSTRG.4964 MSTRG.22680 MSTRG.20972 MSTRG.16211 MSTRG.22679 MSTRG.22684 MSTRG.28132
